UDP-N-acetyl-alpha-D-glucosamine biosynthesis in Colletotrichum sublineola

Class: Nucleotide-sugar biosynthesis. Proteins placed by automatic annotation (unreviewed entries).

Sub-pathway: N-acetyl-alpha-D-glucosamine 1-phosphate from alpha-D-glucosamine 6-phosphate (route I)
Step 1 of 2: glucosamine-phosphate N-acetyltransferase (EC 2.3.1.4). Genes: CSUB01_07259 (A0A066XHY6)
  D-glucosamine 6-phosphate + acetyl-CoA = N-acetyl-D-glucosamine 6-phosphate + CoA + H(+) [RHEA:10292]
Step 2 of 2: phosphoacetylglucosamine mutase (EC 5.4.2.3). Genes: CSUB01_01394 (A0A066XVS5)
  N-acetyl-alpha-D-glucosamine 1-phosphate = N-acetyl-D-glucosamine 6-phosphate [RHEA:23804]

Sub-pathway: alpha-D-glucosamine 6-phosphate from D-fructose 6-phosphate
Step 1 of 1: glutamine--fructose-6-phosphate transaminase (isomerizing) (EC 2.6.1.16). Genes: CSUB01_03070 (A0A066XPJ9)
  D-fructose 6-phosphate + L-glutamine = D-glucosamine 6-phosphate + L-glutamate [RHEA:13237]

Not placed at a step:
Other members. Genes: CSUB01_05204 (A0A066XTI5)
